Biotin biosynthesis in Mesonia phycicola

Class: Cofactor biosynthesis. Proteins placed by automatic annotation (unreviewed entries).

Sub-pathway: 7,8-diaminononanoate from 8-amino-7-oxononanoate (SAM route)
Step 1 of 1: adenosylmethionine--8-amino-7-oxononanoate transaminase (EC 2.6.1.62). Genes: bioA (SAMN04488096_10391, A0A1M6CPL4)
  (8S)-8-amino-7-oxononanoate + S-adenosyl-L-methionine = S-adenosyl-4-methylsulfanyl-2-oxobutanoate + (7R,8S)-7,8-diammoniononanoate [RHEA:16861]

Sub-pathway: biotin from 7,8-diaminononanoate
Step 1 of 2: dethiobiotin synthase (EC 6.3.3.3). Genes: bioD (SAMN04488096_10392, A0A1M6CPI1)
  (7R,8S)-7,8-diammoniononanoate + CO2 + ATP = (4R,5S)-dethiobiotin + ADP + phosphate + 3 H(+) [RHEA:15805]
Step 2 of 2: biotin synthase (EC 2.8.1.6). Genes: bioB (SAMN04488096_10389, A0A1M6CP52)
  (4R,5S)-dethiobiotin + (sulfur carrier)-SH + 2 reduced [2Fe-2S]-[ferredoxin] + 2 S-adenosyl-L-methionine = (sulfur carrier)-H + biotin + 2 5'-deoxyadenosine + 2 L-methionine + 2 oxidized [2Fe-2S]-[ferredoxin] [RHEA:22060]
